Target: S100a10
Organism: Mus musculus (translated from human by orthology)
Evidence: text mining, prediction, high-throughput screens or automatic expansion of pathway diagrams; not curated as such by hand
Identifier: P08207
Protein name: Protein S100-A10

Text-mined or predicted regulation:
Jun (Transcription factor Jun) induces transcription of S100a10 [ENCODE-proximal, ExTRI; PMID 19447143]
Wt1 induces transcription of S100a10 [ExTRI; PMID 20840848]
Transcription factors without a cited paper, each regulates transcription of S100a10: Ctcf, Egr1, Esr1, Ets1, Gata2, Gata3, Hnf4a, Tfap2c, Znf263 [PAZAR, DoRothEA confidence D]; Ep300, Rad21, Smc3 [ENCODE-proximal]; Fos, Foxa1 [ENCODE-proximal, PAZAR, DoRothEA confidence D]; Fosl1, Fosl2, Gata6, Grhl2, Klf4, Klf5, Klf9, Mbd3, Nr1h2, Tcf7l2, Zfp217 [ReMap, DoRothEA confidence D]; Jund, Tcf4 [ENCODE-proximal, ReMap, DoRothEA confidence D]; Sox2 [HOCOMOCO, PAZAR, DoRothEA confidence C]